One subsystem of EMBL GEMs Bacillus okuhidensis DSM 13666, a genome-scale metabolic model of Bacillus okuhidensis DSM 13666: 7 reactions and 5 genes.
The model file names no subsystems; reactions are grouped by the subsystem or pathway that their identifiers have in BiGG, VMH, KEGG or MetaCyc, so a group may be only a fragment of its pathway.

1. L-alanine dehydrogenase, EC 1.4.1.1
   L-Alanine + H2O + NAD+ → H+ + NADH + Ammonium + Pyruvate  (cytosol)
   Genes: ald [WP_053430520_1] or ald [WP_053431002_1]

2. Carboxyspermidine dehydrogenase, EC 1.5.1.43
   L-Aspartate 4-semialdehyde + H+ + NADPH + Putrescine → H2O + NADP+ + Carboxyspermidine  (cytosol)
   Genes: FED51_RS20230 [WP_053430083_1]

3. Carboxynorspermidine decarboxylase, EC 4.1.1.96
   H+ + Carboxyspermidine → CO2 + Spermidine  (cytosol)
   Genes: nspC [WP_041821978_1]

4. Phenylacetate-CoA ligase (hydroxyphenylacetate), EC 6.2.1.-
   ATP + CoA + 4-Hydroxyphenylacetate → AMP + Diphosphate + 4 Hydroxyphenylacetyl CoA C29H42N7O18P3S  (cytosol)
   Genes: paaK [WP_053432051_1]

5. Phenylacetate-CoA ligase (indoleacetate)
   ATP + CoA + Indole 3 acetate → AMP + Diphosphate + S-2-(indol-3-yl)acetyl-CoA  (cytosol)
   Genes: paaK [WP_053432051_1]

6. Pyridoxal-5-phosphate synthase
   Glyceraldehyde 3-phosphate + L-Glutamine + Alpha-D-Ribose 5-phosphate → L-Glutamate + H+ + 3 H2O + Phosphate + Pyridoxal 5'-phosphate  (cytosol)

7. Ornithine transacetylase, EC 2.3.1.35
   N2-Acetyl-L-ornithine + L-Glutamate ⇌ N-Acetyl-L-glutamate + Ornithine  (cytosol)
   Genes: FED51_RS08740 [WP_053431383_1]

Genes: ald, nspC, FED51_RS20230, FED51_RS08740, paaK

Subsystem: Amino Acid Metabolism